Tetrahydrofolate interconversion in Spirosoma agri

Class: One-carbon metabolism. Proteins placed by automatic annotation (unreviewed entries).

Member: glycine hydroxymethyltransferase (EC 2.1.2.1). Genes: glyA (GK091_18175, A0A6M0IKL0)
  (6R)-5,10-methylene-5,6,7,8-tetrahydrofolate + glycine + H2O = (6S)-5,6,7,8-tetrahydrofolate + L-serine [RHEA:15481]
Member: methylenetetrahydrofolate reductase (NADH) (EC 1.5.1.54); methylenetetrahydrofolate reductase [NAD(P)H] (EC 1.5.1.20). Genes: metF (GK091_23380, A0A6M0IS56)
  (6S)-5-methyl-5,6,7,8-tetrahydrofolate + NAD(+) = (6R)-5,10-methylene-5,6,7,8-tetrahydrofolate + NADH + H(+) [RHEA:19821]
Member: methenyltetrahydrofolate cyclohydrolase (EC 3.5.4.9); methylenetetrahydrofolate dehydrogenase (NADP(+)) (EC 1.5.1.5). Genes: folD (GK091_14760, A0A6M0IIP6)
  (6R)-5,10-methenyltetrahydrofolate + H2O = (6R)-10-formyltetrahydrofolate + H(+) [RHEA:23700]
  (6R)-5,10-methylene-5,6,7,8-tetrahydrofolate + NADP(+) = (6R)-5,10-methenyltetrahydrofolate + NADPH [RHEA:22812]
Other members. Genes: GK091_27645 (A0A6M0IQQ8)
